Organism: Calotropis gigantea
Source: CgiganteaCyc enzyme list, placed on PMN pathways by enzyme name (computationally predicted pathway/genome database)

Reactions in order:
1. L-tryptophan + H+ => tryptamine + CO2 (EC 4.1.1.28, 4.1.1.105)
   enzyme: L-tryptophan decarboxylase, encoded by CAL_G016512
2. tryptamine + H2O + dioxygen => ammonium + (indol-3-yl)acetaldehyde + hydrogen peroxide (EC 1.4.3.4)
   no enzyme is linked to this step in the database
3. (indol-3-yl)acetaldehyde + dioxygen + H2O => H+ + (indol-3-yl)acetate + hydrogen peroxide (EC 1.2.3.7)
   enzyme: (indol-3-yl)acetaldehyde:oxygen oxidoreductase, encoded by CAL_G015476

Genes (2): CAL_G016512, CAL_G015476

Pathway name: L-tryptophan degradation VI (via tryptamine)

Identifier: PWY-3181
Pathway class: Alkaloid Biosynthesis; Nitrogen-Containing Secondary Compound Biosynthesis; L-tryptophan Degradation
Linked pathways: tryptamine -> tryptamine + secologanin <=> 3-α(S)-strictosidine + H2O
Evidence in the reference record: experimental
References: PMID 4036551

Summary (from the reference record of this pathway):
Tryptamine is an important molecule in eukaryotes. In mammals, tryptamine is an endogenous neuroactive metabolite of tryptophan, with behavioral, physiological and pharmacological effects [PMID 8098507]. In plants, tryptamine is a merging point of primary and secondary metabolism. Tryptamine, which is derived from tryptophan by the action of tryptophan decarboxylase, provides the indole unit of monoterpenoid-indole and derived alkaloids, many of which are psychoactive [PMID 8868227, 9490777]. Tryptophan decarboxylase has been cloned from Catharanthus roseus, and overexpressed in Nicotiana tabacum; it resulted in high tryptamine levels, and resistance to whitefly [PMID 12228625]. The pathway is widely spread in plants and fungi [PMID 8868227], but little information is available about tryptamine in bacterial metabolism. Mitoma and Udenfriend [PMID 14423022] have demonstrated that strains of Streptococcus faecalis possess tryptophan decarboxylase activity, transforming tryptophan to tryptamine. However, since their enzyme preparation also had tyrosine and phenylalanine decarboxylase activity, and taking into account the very high Km that enzyme had for tryptophan (13 mM), they were not sure whether tryptophan decarboxylation in that organism was a result of a distinct enzyme or an activity of aromatic L-amino acid decarboxylase (EC 4.1.1.28). Perley and Stowe [PMID 4960870] demonstrated production of tryptamine from tryptophan by Bacillus cereus strain KVT. The enzyme required pyridoxal phosphate as a cofactor, and had an optimum pH of 8.0. Buki et al [PMID 4036551] isolated and partially purified a tryptophan decarboxylase from another Bacillus strain. Nakazawa et al detected an aromatic L-amino acid decarboxylase in several bacterial species, which was highly active against tryptophan, forming tryptamine [PMID 4441405]. The highest activity was detected in several Micrococcus species. The carboxylase was produced constitutively, but was repressed by high concentrations of tryptamine. It has been suggested that the soil bacterium Azospirillum brasilense, which lives in association with the roots of grasses and cereals, possesses a pathway for the production of IAA from tryptophan via tryptamine [PMID 11129057]. The organism was able to convert tryptamine, which was added to the growth medium, to IAA, but no enzyme has been identified.
